Organism: Dorea formicigenerans ATCC 27755, genome GCF_025150245.1 (Clostridia); 7 of 8 orthologous groups of one pathway present.

- NtpA, Archaeal/vacuolar-type H+-ATPase catalytic subunit A/Vma1 (COG1155; EC 7.1.2.2): NQ560_RS00620 (WP_005331889.1, 576 aa), NQ560_RS14470 (WP_005335129.1, 591 aa)
- NtpB, Archaeal/vacuolar-type H+-ATPase subunit B/Vma2 (COG1156; EC 7.1.2.2): NQ560_RS00625 (WP_005331890.1, 431 aa), NQ560_RS14465 (WP_005335131.1, 461 aa)
- NtpI, Archaeal/vacuolar-type H+-ATPase subunit I/STV1 (COG1269; EC 7.1.2.2): NQ560_RS00635 (WP_005331893.1, 616 aa), NQ560_RS14490 (WP_005335118.1, 645 aa)
- NtpE, Archaeal/vacuolar-type H+-ATPase subunit E/Vma4 (COG1390; EC 7.1.2.2): NQ560_RS14475 (WP_005335127.1, 196 aa)
- NtpD, Archaeal/vacuolar-type H+-ATPase subunit D/Vma8 (COG1394; EC 7.1.2.2): NQ560_RS00630 (WP_005331891.1, 204 aa), NQ560_RS14460 (WP_005335133.1, 203 aa)
- NtpF, Archaeal/vacuolar-type H+-ATPase subunit F/Vma7 (COG1436; EC 7.1.2.2): NQ560_RS14480 (WP_005335121.1, 102 aa)
- NtpC, Archaeal/vacuolar-type H+-ATPase subunit C/Vma6 (COG1527; EC 7.1.2.2): NQ560_RS14495 (WP_005335117.1, 348 aa)
Not found in this genome: NtpH (COG2811)

Pathway or system: A/V-type ATP synthase.
